One subsystem of EMBL GEMs Acinetobacter qingfengensis ANC 4671, a genome-scale metabolic model of Acinetobacter qingfengensis ANC 4671: 168 reactions and 19 genes.
The model file names no subsystems; reactions are grouped by the subsystem or pathway that their identifiers have in BiGG, VMH, KEGG or MetaCyc, so a group may be only a fragment of its pathway.

reaction | equation | compartment | EC | gene rule | PMID
2-acyl-glycerophospho-ethanolamine acyltransferase (n-C12:0) | 2-Acyl-sn-glycero-3-phosphoethanolamine (n-C12:0) + ATP + Dodecanoate (n-C12:0) -> AMP + Phosphatidylethanolamine (didodecanoyl, n-C12:0) + Diphosphate | cytosol | - | WP_070069049.1 or WP_070069702.1 or WP_070070449.1 | -
2-acyl-glycerophospho-ethanolamine acyltransferase (n-C14:0) | 2-Acyl-sn-glycero-3-phosphoethanolamine (n-C14:0) + ATP + Tetradecanoate (n-C14:0) -> AMP + Phosphatidylethanolamine (ditetradecanoyl, n-C14:0) + Diphosphate | cytosol | - | WP_070069049.1 or WP_070069702.1 or WP_070070449.1 | -
2-acyl-glycerophospho-ethanolamine acyltransferase (n-C14:1) | 2-Acyl-sn-glycero-3-phosphoethanolamine (n-C14:1) + ATP + Tetradecenoate (n-C14:1) -> AMP + Phosphatidylethanolamine (ditetradec-7-enoyl, n-C14:1) + Diphosphate | cytosol | - | WP_070069049.1 or WP_070069702.1 or WP_070070449.1 | -
2-acyl-glycerophospho-ethanolamine acyltransferase (n-C16:0) | 2-Acyl-sn-glycero-3-phosphoethanolamine (n-C16:0) + ATP + Hexadecanoate (n-C16:0) -> AMP + Phosphatidylethanolamine (dihexadecanoyl, n-C16:0) + Diphosphate | cytosol | 2.3.1.40 | WP_070069049.1 or WP_070069702.1 or WP_070070449.1 | -
2-acyl-glycerophospho-ethanolamine acyltransferase (n-C16:1) | 2-Acyl-sn-glycero-3-phosphoethanolamine (n-C16:1) + ATP + Hexadecenoate (n-C16:1) -> AMP + Phosphatidylethanolamine (dihexadec-9enoyl, n-C16:1) + Diphosphate | cytosol | - | WP_070069049.1 or WP_070069702.1 or WP_070070449.1 | -
2-acyl-glycerophospho-ethanolamine acyltransferase (n-C18:0) | 2-Acyl-sn-glycero-3-phosphoethanolamine (n-C18:0) + ATP + Octadecanoate (n-C18:0) -> AMP + Phosphatidylethanolamine (dioctadecanoyl, n-C18:0) + Diphosphate | cytosol | 2.3.1.40 | WP_070069049.1 or WP_070069702.1 or WP_070070449.1 | -
2-acyl-glycerophospho-glycerol acyltransferase (n-C12:0) | 2-Acyl-sn-glycero-3-phosphoglycerol (n-C12:0) + ATP + Dodecanoate (n-C12:0) -> AMP + Phosphatidylglycerol (didodecanoyl, n-C12:0) + Diphosphate | cytosol | - | WP_070069049.1 or WP_070069702.1 or WP_070070449.1 | -
2-acyl-glycerophospho-glycerol acyltransferase (n-C14:0) | 2-Acyl-sn-glycero-3-phosphoglycerol (n-C14:0) + ATP + Tetradecanoate (n-C14:0) -> AMP + Phosphatidylglycerol (ditetradecanoyl, n-C14:0) + Diphosphate | cytosol | - | WP_070069049.1 or WP_070069702.1 or WP_070070449.1 | -
2-acyl-glycerophospho-glycerol acyltransferase (n-C14:1) | 2-Acyl-sn-glycero-3-phosphoglycerol (n-C14:1) + ATP + Tetradecenoate (n-C14:1) -> AMP + Phosphatidylglycerol (ditetradec-7-enoyl, n-C14:1) + Diphosphate | cytosol | - | WP_070069049.1 or WP_070069702.1 or WP_070070449.1 | -
2-acyl-glycerophospho-glycerol acyltransferase (n-C16:0) | 2-Acyl-sn-glycero-3-phosphoglycerol (n-C16:0) + ATP + Hexadecanoate (n-C16:0) -> AMP + Phosphatidylglycerol (dihexadecanoyl, n-C16:0) + Diphosphate | cytosol | - | WP_070069049.1 or WP_070069702.1 or WP_070070449.1 | -
2-acyl-glycerophospho-glycerol acyltransferase (n-C16:1) | 2-Acyl-sn-glycero-3-phosphoglycerol (n-C16:1) + ATP + Hexadecenoate (n-C16:1) -> AMP + Phosphatidylglycerol (dihexadec-9-enoyl, n-C16:1) + Diphosphate | cytosol | - | WP_070069049.1 or WP_070069702.1 or WP_070070449.1 | -
2-acyl-glycerophospho-glycerol acyltransferase (n-C18:0) | 2-Acyl-sn-glycero-3-phosphoglycerol (n-C18:0) + ATP + Octadecanoate (n-C18:0) -> AMP + Phosphatidylglycerol (dioctadecanoyl, n-C18:0) + Diphosphate | cytosol | - | WP_070069049.1 or WP_070069702.1 or WP_070070449.1 | -
Aldose reductase (acetol) | Acetol + H+ + NADH -> (R)-Propane-1,2-diol + NAD+ | cytosol | - | WP_070068860.1 | -
Diacylglycerol kinase (n-C14:1) | 1,2-Diacyl-sn-glycerol (ditetradec-7-enoyl, n-C14:1) + ATP -> ADP + H+ + 1,2-ditetradec-7-enoyl-sn-glycerol 3-phosphate | cytosol | - | WP_070069065.1 | -
CDP-diacylglycerol synthetase (n-C14:1) | CTP + H+ + 1,2-ditetradec-7-enoyl-sn-glycerol 3-phosphate -> CDP-1,2-ditetradec-7-enoylglycerol + Diphosphate | cytosol | 2.7.7.41 | WP_070068941.1 or WP_070069048.1 | -
CDP-Diacylglycerol pyrophostatase (n-C14:1) | CDP-1,2-ditetradec-7-enoylglycerol + H2O -> CMP + 2 H+ + 1,2-ditetradec-7-enoyl-sn-glycerol 3-phosphate | cytosol | 3.6.1.26 | WP_070069339.1 | -
Phosphatidylglycerol synthase (n-C14:1) | CDP-1,2-ditetradec-7-enoylglycerol + Glycerol 3-phosphate -> CMP + H+ + Phosphatidylglycerophosphate (ditetradec-7-enoyl, n-C14:1) | cytosol | - | - | -
Phosphatidylglycerol phosphate phosphatase (n-C14:1) | H2O + Phosphatidylglycerophosphate (ditetradec-7-enoyl, n-C14:1) -> Phosphatidylglycerol (ditetradec-7-enoyl, n-C14:1) + Phosphate | cytosol | - | WP_070070203.1 | -
Phosphatidylserine syntase (n-C14:1) | CDP-1,2-ditetradec-7-enoylglycerol + L-Serine -> CMP + H+ + Phosphatidylserine (ditetradec-7-enoyl, n-C14:1) | cytosol | - | - | -
Phosphatidylserine decarboxylase (n-C14:1) | H+ + Phosphatidylserine (ditetradec-7-enoyl, n-C14:1) -> CO2 + Phosphatidylethanolamine (ditetradec-7-enoyl, n-C14:1) | cytosol | - | - | -
Diacylglycerol kinase (n-C16:0) | 1,2-Diacyl-sn-glycerol (dihexadecanoyl, n-C16:0) + ATP -> ADP + H+ + 1,2-dihexadecanoyl-sn-glycerol 3-phosphate | cytosol | 2.7.1.107 | WP_070069065.1 | -
CDP-diacylglycerol synthetase (n-C16:0) | CTP + H+ + 1,2-dihexadecanoyl-sn-glycerol 3-phosphate -> CDP-1,2-dihexadecanoylglycerol + Diphosphate | cytosol | 2.7.7.41 | WP_070068941.1 or WP_070069048.1 | -
CDP-Diacylglycerol pyrophostatase (n-C16:0) | CDP-1,2-dihexadecanoylglycerol + H2O -> CMP + 2 H+ + 1,2-dihexadecanoyl-sn-glycerol 3-phosphate | cytosol | 3.6.1.26 | WP_070069339.1 | -
CDPPT160 | CDP-1,2-dihexadecanoylglycerol + Myo-Inositol -> CMP + H+ + Phosphatidyl 1D myo inositol | cytosol | - | - | -
Phosphatidylglycerol synthase (n-C16:0) | CDP-1,2-dihexadecanoylglycerol + Glycerol 3-phosphate -> CMP + H+ + Phosphatidylglycerophosphate (dihexadecanoyl, n-C16:0) | cytosol | 2.7.8.5 | WP_070069085.1 | -
Phosphatidylglycerol phosphate phosphatase (n-C16:0) | H2O + Phosphatidylglycerophosphate (dihexadecanoyl, n-C16:0) -> Phosphatidylglycerol (dihexadecanoyl, n-C16:0) + Phosphate | cytosol | 3.1.3.27 | WP_070070203.1 | -
Phosphatidylserine syntase (n-C16:0) | CDP-1,2-dihexadecanoylglycerol + L-Serine -> CMP + H+ + Phosphatidylserine (dihexadecanoyl, n-C16:0) | cytosol | 2.7.8.8 | WP_070069007.1 | -
Phosphatidylserine decarboxylase (n-C16:0) | H+ + Phosphatidylserine (dihexadecanoyl, n-C16:0) -> CO2 + Phosphatidylethanolamine (dihexadecanoyl, n-C16:0) | cytosol | 4.1.1.65 | WP_070069095.1 | -
Diacylglycerol kinase (n-C16:1) | 1,2-Diacyl-sn-glycerol (dihexadec-9-enoyl, n-C16:1) + ATP -> ADP + H+ + 1,2-dihexadec-9-enoyl-sn-glycerol 3-phosphate | cytosol | - | WP_070069065.1 | -
CDP-diacylglycerol synthetase (n-C16:1) | CTP + H+ + 1,2-dihexadec-9-enoyl-sn-glycerol 3-phosphate -> CDP-1,2-dihexadec-9-enoylglycerol + Diphosphate | cytosol | 2.7.7.41 | WP_070068941.1 or WP_070069048.1 | -
CDP-Diacylglycerol pyrophostatase (n-C16:1) | CDP-1,2-dihexadec-9-enoylglycerol + H2O -> CMP + 2 H+ + 1,2-dihexadec-9-enoyl-sn-glycerol 3-phosphate | cytosol | 3.6.1.26 | WP_070069339.1 | -
Phosphatidylglycerol synthase (n-C16:1) | CDP-1,2-dihexadec-9-enoylglycerol + Glycerol 3-phosphate -> CMP + H+ + Phosphatidylglycerophosphate (dihexadec-9-enoyl, n-C16:1) | cytosol | 2.7.8.5 | WP_070069085.1 | -
Phosphatidylglycerol phosphate phosphatase (n-C16:1) | H2O + Phosphatidylglycerophosphate (dihexadec-9-enoyl, n-C16:1) -> Phosphatidylglycerol (dihexadec-9-enoyl, n-C16:1) + Phosphate | cytosol | 3.1.3.27 | WP_070070203.1 | -
Phosphatidylserine syntase (n-C16:1) | CDP-1,2-dihexadec-9-enoylglycerol + L-Serine -> CMP + H+ + Phosphatidylserine (dihexadec-9-enoyl, n-C16:1) | cytosol | 2.7.8.8 | WP_070069007.1 | -
Phosphatidylserine decarboxylase (n-C16:1) | H+ + Phosphatidylserine (dihexadec-9-enoyl, n-C16:1) -> CO2 + Phosphatidylethanolamine (dihexadec-9enoyl, n-C16:1) | cytosol | 4.1.1.65 | WP_070069095.1 | -
Glycerophosphodiester phosphodiesterase (Glycerophosphocholine) | Sn-Glycero-3-phosphocholine + H2O -> Choline + Glycerol 3-phosphate + H+ | cytosol | 3.1.4.46 | WP_070070962.1 | -
Glycerol-3-phosphate acyltransferase (C12:0) | Dodecanoyl-ACP (n-C12:0ACP) + Glycerol 3-phosphate -> 1-dodecanoyl-sn-glycerol 3-phosphate + Acyl carrier protein | cytosol | 2.3.1.15 | WP_070070457.1 | -
1-tetradecanoyl-sn-glycerol 3-phosphate O-acyltransferase (n-C12:0) | 1-dodecanoyl-sn-glycerol 3-phosphate + Dodecanoyl-ACP (n-C12:0ACP) -> Acyl carrier protein + 1,2-didodecanoyl-sn-glycerol 3-phosphate | cytosol | 2.3.1.51 | WP_070068387.1 | -
CDP-diacylglycerol synthetase (n-C12:0) | CTP + H+ + 1,2-didodecanoyl-sn-glycerol 3-phosphate -> CDP-1,2-didodecanoylglycerol + Diphosphate | cytosol | 2.7.7.41 | WP_070068941.1 or WP_070069048.1 | -
CDP-Diacylglycerol pyrophostatase (n-C12:0) | CDP-1,2-didodecanoylglycerol + H2O -> CMP + 2 H+ + 1,2-didodecanoyl-sn-glycerol 3-phosphate | cytosol | 3.6.1.26 | WP_070069339.1 | -
Phosphatidate phosphatase (n-C12:0) | H2O + 1,2-didodecanoyl-sn-glycerol 3-phosphate -> 1,2-Diacyl-sn-glycerol (didodecanoyl, n-C12:0) + Phosphate | cytosol | - | - | -
Diacylglycerol kinase (n-C12:0) | 1,2-Diacyl-sn-glycerol (didodecanoyl, n-C12:0) + ATP -> ADP + H+ + 1,2-didodecanoyl-sn-glycerol 3-phosphate | cytosol | - | WP_070069065.1 | -
Phosphatidylglycerol synthase (n-C12:0) | CDP-1,2-didodecanoylglycerol + Glycerol 3-phosphate -> CMP + H+ + Phosphatidylglycerophosphate (didodecanoyl, n-C12:0) | cytosol | 2.7.8.5 | WP_070069085.1 | -
Phosphatidylglycerol phosphate phosphatase (n-C14:0) | H2O + Phosphatidylglycerophosphate (didodecanoyl, n-C12:0) -> Phosphatidylglycerol (didodecanoyl, n-C12:0) + Phosphate | cytosol | 3.1.3.27 | WP_070070203.1 | -
Phosphatidylserine syntase (n-C12:0) | CDP-1,2-didodecanoylglycerol + L-Serine -> CMP + H+ + Phosphatidylserine (didodecanoyl, n-C12:0) | cytosol | 2.7.8.8 | WP_070069007.1 | -
Phosphatidylserine decarboxylase (n-C12:0) | H+ + Phosphatidylserine (didodecanoyl, n-C12:0) -> CO2 + Phosphatidylethanolamine (didodecanoyl, n-C12:0) | cytosol | 4.1.1.65 | WP_070069095.1 | -
Glycerol-3-phosphate acyltransferase (C14:0) | Glycerol 3-phosphate + Myristoyl-ACP (n-C14:0ACP) -> 1-tetradecanoyl-sn-glycerol 3-phosphate + Acyl carrier protein | cytosol | 2.3.1.15 | - | -
1-tetradecanoyl-sn-glycerol 3-phosphate O-acyltransferase (n-C14:0) | 1-tetradecanoyl-sn-glycerol 3-phosphate + Myristoyl-ACP (n-C14:0ACP) -> Acyl carrier protein + 1,2-ditetradecanoyl-sn-glycerol 3-phosphate | cytosol | 2.3.1.51 | WP_070068387.1 | -
CDP-diacylglycerol synthetase (n-C14:0) | CTP + H+ + 1,2-ditetradecanoyl-sn-glycerol 3-phosphate -> CDP-1,2-ditetradecanoylglycerol + Diphosphate | cytosol | 2.7.7.41 | WP_070068941.1 or WP_070069048.1 | -
CDP-Diacylglycerol pyrophostatase (n-C14:0) | CDP-1,2-ditetradecanoylglycerol + H2O -> CMP + 2 H+ + 1,2-ditetradecanoyl-sn-glycerol 3-phosphate | cytosol | 3.6.1.26 | WP_070069339.1 | -
Phosphatidate phosphatase (n-C14:0) | H2O + 1,2-ditetradecanoyl-sn-glycerol 3-phosphate -> 1,2-Diacyl-sn-glycerol (ditetradecanoyl, n-C14:0) + Phosphate | cytosol | - | - | -
Diacylglycerol kinase (n-C14:0) | 1,2-Diacyl-sn-glycerol (ditetradecanoyl, n-C14:0) + ATP -> ADP + H+ + 1,2-ditetradecanoyl-sn-glycerol 3-phosphate | cytosol | - | WP_070069065.1 | -
Phosphatidylglycerol synthase (n-C14:0) | CDP-1,2-ditetradecanoylglycerol + Glycerol 3-phosphate -> CMP + H+ + Phosphatidylglycerophosphate (ditetradecanoyl, n-C14:0) | cytosol | - | - | -
Phosphatidylglycerol phosphate phosphatase (n-C14:0) | H2O + Phosphatidylglycerophosphate (ditetradecanoyl, n-C14:0) -> Phosphatidylglycerol (ditetradecanoyl, n-C14:0) + Phosphate | cytosol | - | WP_070070203.1 | -
Phosphatidylserine syntase (n-C14:0) | CDP-1,2-ditetradecanoylglycerol + L-Serine -> CMP + H+ + Phosphatidylserine (ditetradecanoyl, n-C14:0) | cytosol | - | - | -
Phosphatidylserine decarboxylase (n-C14:0) | H+ + Phosphatidylserine (ditetradecanoyl, n-C14:0) -> CO2 + Phosphatidylethanolamine (ditetradecanoyl, n-C14:0) | cytosol | - | - | -
Glycerol-3-phosphate acyltransferase (C14:1) | Glycerol 3-phosphate + Cis-tetradec-7-enoyl-[acyl-carrier protein] (n-C14:1) -> 1-tetradec-7-enoyl-sn-glycerol 3-phosphate + Acyl carrier protein | cytosol | 2.3.1.15 | - | -
1-tetradec-7-enoyl-sn-glycerol 3-phosphate O-acyltransferase (n-C14:1) | 1-tetradec-7-enoyl-sn-glycerol 3-phosphate + Cis-tetradec-7-enoyl-[acyl-carrier protein] (n-C14:1) -> Acyl carrier protein + 1,2-ditetradec-7-enoyl-sn-glycerol 3-phosphate | cytosol | 2.3.1.51 | - | -
Glycerol-3-phosphate acyltransferase (C16:0) | Glycerol 3-phosphate + Palmitoyl-ACP (n-C16:0ACP) -> 1-hexadecanoyl-sn-glycerol 3-phosphate + Acyl carrier protein | cytosol | 2.3.1.15 | WP_070070457.1 | -
1-hexadecanoyl-sn-glycerol 3-phosphate O-acyltransferase (n-C16:0) | 1-hexadecanoyl-sn-glycerol 3-phosphate + Palmitoyl-ACP (n-C16:0ACP) -> Acyl carrier protein + 1,2-dihexadecanoyl-sn-glycerol 3-phosphate | cytosol | 2.3.1.51 | WP_070068387.1 | -
Glycerol-3-phosphate acyltransferase (C16:1) | Glycerol 3-phosphate + Cis-hexadec-9-enoyl-[acyl-carrier protein] (n-C16:1) -> 1-hexadec-9-enoyl-sn-glycerol 3-phosphate + Acyl carrier protein | cytosol | 2.3.1.15 | WP_070070457.1 | -
1-hexadec-7-enoyl-sn-glycerol 3-phosphate O-acyltransferase (n-C16:1) | 1-hexadec-9-enoyl-sn-glycerol 3-phosphate + Cis-hexadec-9-enoyl-[acyl-carrier protein] (n-C16:1) -> Acyl carrier protein + 1,2-dihexadec-9-enoyl-sn-glycerol 3-phosphate | cytosol | 2.3.1.51 | WP_070068387.1 | -
Glycerol-3-phosphate acyltransferase (C18:0) | Glycerol 3-phosphate + Octadecanoyl-ACP (n-C18:0ACP) -> 1-octadecanoyl-sn-glycerol 3-phosphate + Acyl carrier protein | cytosol | 2.3.1.15 | WP_070070457.1 | -
1-octadecanoyl-sn-glycerol 3-phosphate O-acyltransferase (n-C18:0) | 1-octadecanoyl-sn-glycerol 3-phosphate + Octadecanoyl-ACP (n-C18:0ACP) -> Acyl carrier protein + 1,2-dioctadecanoyl-sn-glycerol 3-phosphate | cytosol | 2.3.1.51 | WP_070068387.1 | -
CDP-diacylglycerol synthetase (n-C18:0) | CTP + H+ + 1,2-dioctadecanoyl-sn-glycerol 3-phosphate -> CDP-1,2-dioctadecanoylglycerol + Diphosphate | cytosol | 2.7.7.41 | WP_070068941.1 or WP_070069048.1 | -
CDP-Diacylglycerol pyrophostatase (n-C18:0) | CDP-1,2-dioctadecanoylglycerol + H2O -> CMP + 2 H+ + 1,2-dioctadecanoyl-sn-glycerol 3-phosphate | cytosol | 3.6.1.26 | WP_070069339.1 | -
Phosphatidate phosphatase (n-C18:0) | H2O + 1,2-dioctadecanoyl-sn-glycerol 3-phosphate -> 1,2-Diacyl-sn-glycerol (dioctadecanoyl, n-C18:0) + Phosphate | cytosol | - | - | -
Diacylglycerol kinase (n-C18:0) | 1,2-Diacyl-sn-glycerol (dioctadecanoyl, n-C18:0) + ATP -> ADP + H+ + 1,2-dioctadecanoyl-sn-glycerol 3-phosphate | cytosol | - | WP_070069065.1 | -
Phosphatidylglycerol synthase (n-C18:0) | CDP-1,2-dioctadecanoylglycerol + Glycerol 3-phosphate -> CMP + H+ + Phosphatidylglycerophosphate (dioctadecanoyl, n-C18:0) | cytosol | 2.7.8.5 | WP_070069085.1 | -
Phosphatidylglycerol phosphate phosphatase (n-C18:0) | H2O + Phosphatidylglycerophosphate (dioctadecanoyl, n-C18:0) -> Phosphatidylglycerol (dioctadecanoyl, n-C18:0) + Phosphate | cytosol | 3.1.3.27 | WP_070070203.1 | -
Phosphatidylserine syntase (n-C18:0) | CDP-1,2-dioctadecanoylglycerol + L-Serine -> CMP + H+ + Phosphatidylserine (dioctadecanoyl, n-C18:0) | cytosol | 2.7.8.8 | WP_070069007.1 | -
Phosphatidylserine decarboxylase (n-C18:0) | H+ + Phosphatidylserine (dioctadecanoyl, n-C18:0) -> CO2 + Phosphatidylethanolamine (dioctadecanoyl, n-C18:0) | cytosol | 4.1.1.65 | WP_070069095.1 | -
Glycerol-3-phosphate acyltransferase (C18:1) | Glycerol 3-phosphate + Cis-octadec-11-enoyl-[acyl-carrier protein] (n-C18:1) -> 1-octadec-11-enoyl-sn-glycerol 3-phosphate + Acyl carrier protein | cytosol | 2.3.1.15 | WP_070070457.1 | -
1-octadec-7-enoyl-sn-glycerol 3-phosphate O-acyltransferase (n-C18:1) | 1-octadec-11-enoyl-sn-glycerol 3-phosphate + Cis-octadec-11-enoyl-[acyl-carrier protein] (n-C18:1) -> Acyl carrier protein + 1,2-dioctadec-11-enoyl-sn-glycerol 3-phosphate | cytosol | 2.3.1.51 | WP_070068387.1 | -
CDP-diacylglycerol synthetase (n-C18:1) | CTP + H+ + 1,2-dioctadec-11-enoyl-sn-glycerol 3-phosphate -> CDP-1,2-dioctadec-11-enoylglycerol + Diphosphate | cytosol | 2.7.7.41 | WP_070068941.1 or WP_070069048.1 | -
CDP-Diacylglycerol pyrophostatase (n-C18:1) | CDP-1,2-dioctadec-11-enoylglycerol + H2O -> CMP + 2 H+ + 1,2-dioctadec-11-enoyl-sn-glycerol 3-phosphate | cytosol | 3.6.1.26 | WP_070069339.1 | -
Phosphatidate phosphatase (n-C18:1) | H2O + 1,2-dioctadec-11-enoyl-sn-glycerol 3-phosphate -> 1,2-Diacyl-sn-glycerol (dioctadec-11-enoyl, n-C18:1) + Phosphate | cytosol | - | - | -
Diacylglycerol kinase (n-C18:1) | 1,2-Diacyl-sn-glycerol (dioctadec-11-enoyl, n-C18:1) + ATP -> ADP + H+ + 1,2-dioctadec-11-enoyl-sn-glycerol 3-phosphate | cytosol | - | WP_070069065.1 | -
Phosphatidylglycerol synthase (n-C18:1) | CDP-1,2-dioctadec-11-enoylglycerol + Glycerol 3-phosphate -> CMP + H+ + Phosphatidylglycerophosphate (dioctadec-11-enoyl, n-C18:1) | cytosol | 2.7.8.5 | WP_070069085.1 | -
Phosphatidylglycerol phosphate phosphatase (n-C18:1) | H2O + Phosphatidylglycerophosphate (dioctadec-11-enoyl, n-C18:1) -> Phosphatidylglycerol (dioctadec-11-enoyl, n-C18:1) + Phosphate | cytosol | 3.1.3.27 | WP_070070203.1 | -
Phosphatidylserine syntase (n-C18:1) | CDP-1,2-dioctadec-11-enoylglycerol + L-Serine -> CMP + H+ + Phosphatidylserine (dioctadec-11-enoyl, n-C18:1) | cytosol | 2.7.8.8 | WP_070069007.1 | -
Phosphatidylserine decarboxylase (n-C18:1) | H+ + Phosphatidylserine (dioctadec-11-enoyl, n-C18:1) -> CO2 + Phosphatidylethanolamine (dioctadec-11-enoyl, n-C18:1) | cytosol | 4.1.1.65 | WP_070069095.1 | -
Glycerophosphodiester phosphodiesterase (Glycerophosphoserine) | Glycerophosphoserine + H2O -> Glycerol 3-phosphate + H+ + L-Serine | cytosol | 3.1.4.46 | WP_070070962.1 | -
Glycerophosphodiester phosphodiesterase (Glycerophosphoinositol) | Sn-Glycero-3-phospho-1-inositol + H2O -> Glycerol 3-phosphate + H+ + Myo-Inositol | periplasm | 3.1.4.44 | - | -
Lysophospholipase L2 (2-acylglycerophosphoethanolamine, n-C18:1) | 2-Acyl-sn-glycero-3-phosphoethanolamine (n-C18:1) + H2O -> Sn-Glycero-3-phosphoethanolamine + H+ + Octadecenoate (n-C18:1) | cytosol | - | - | -
Glycerophosphodiester phosphodiesterase (Glycerophosphoethanolamine) | Sn-Glycero-3-phosphoethanolamine + H2O -> Ethanolamine + Glycerol 3-phosphate + H+ | cytosol | 3.1.4.46 | WP_070070962.1 | -
2-acyl-glycerophospho-ethanolamine acyltransferase (n-C18:1) | 2-Acyl-sn-glycero-3-phosphoethanolamine (n-C18:1) + ATP + Octadecenoate (n-C18:1) -> AMP + Phosphatidylethanolamine (dioctadec-11-enoyl, n-C18:1) + Diphosphate | cytosol | - | WP_070069049.1 or WP_070069702.1 or WP_070070449.1 | -
2-acyl-glycerophospho-glycerol acyltransferase (n-C18:1) | 2-Acyl-sn-glycero-3-phosphoglycerol (n-C18:1) + ATP + Octadecenoate (n-C18:1) -> AMP + Phosphatidylglycerol (dioctadec-11-enoyl, n-C18:1) + Diphosphate | cytosol | - | WP_070069049.1 or WP_070069702.1 or WP_070070449.1 | -
Lysophospholipase L2 (2-acylglycerophosphoglycerol, n-C18:1) | 2-Acyl-sn-glycero-3-phosphoglycerol (n-C18:1) + H2O -> Glycerophosphoglycerol + H+ + Octadecenoate (n-C18:1) | cytosol | - | - | -
Glycerophosphodiester phosphodiesterase (Glycerophosphoglycerol) | Glycerophosphoglycerol + H2O -> Glycerol + Glycerol 3-phosphate + H+ | cytosol | 3.1.4.46 | WP_070070962.1 | -
Phosphatidylglycerol phosphate phosphatase (periplasm, n-C14:0) | H2O + Phosphatidylglycerophosphate (didodecanoyl, n-C12:0) -> Phosphatidylglycerol (didodecanoyl, n-C12:0) + Phosphate | periplasm | 3.1.3.27 | WP_070070203.1 | -
Cardiolipin synthase (periplasmic, n-C12:0) | 2 Phosphatidylglycerol (didodecanoyl, n-C12:0) <-> Cardiolipin (tetradodecanoyl, n-C12:0) + Glycerol | periplasm | - | WP_070068386.1 | -
Cardiolipin hydrolase (periplasm, n-C12:0) | Cardiolipin (tetradodecanoyl, n-C12:0) + H2O -> H+ + 1,2-didodecanoyl-sn-glycerol 3-phosphate + Phosphatidylglycerol (didodecanoyl, n-C12:0) | periplasm | - | - | -
Phospholipase A2 (phosphatidate, n-C12:0) (periplasm) | H2O + 1,2-didodecanoyl-sn-glycerol 3-phosphate -> 1-dodecanoyl-sn-glycerol 3-phosphate + Dodecanoate (n-C12:0) + H+ | periplasm | 3.1.1.4 | WP_070068976.1 or WP_081409130.1 | -
Lysophospholipase L1 (2-acylglycerophosphotidate, n-C12:0) (periplasm) | 1-dodecanoyl-sn-glycerol 3-phosphate + H2O -> Dodecanoate (n-C12:0) + Glycerol 3-phosphate + H+ | periplasm | 3.1.1.5 | WP_070070070.1 | -
Phospholipase A1 (phosphatidylglycerol, n-C12:0) (periplasm) | H2O + Phosphatidylglycerol (didodecanoyl, n-C12:0) -> 2-Acyl-sn-glycero-3-phosphoglycerol (n-C12:0) + Dodecanoate (n-C12:0) + H+ | periplasm | - | WP_070068976.1 or WP_081409130.1 | -
Phospholipase A2 (phosphatidylglycerol, n-C12:0) (periplasm) | H2O + Phosphatidylglycerol (didodecanoyl, n-C12:0) -> 1-Acyl-sn-glycero-3-phosphoglycerol (n-C12:0) + Dodecanoate (n-C12:0) + H+ | periplasm | - | WP_070068976.1 or WP_081409130.1 | -
Lysophospholipase L1 (2-acylglycerophosphoglycerol, n-C12:0) (periplasm) | 1-Acyl-sn-glycero-3-phosphoglycerol (n-C12:0) + H2O -> Dodecanoate (n-C12:0) + Glycerophosphoglycerol + H+ | periplasm | - | WP_070070070.1 | -
Cardiolipin synthase (periplasmic, n-C14:0) | 2 Phosphatidylglycerol (ditetradecanoyl, n-C14:0) <-> Cardiolipin (tetratetradecanoyl, n-C14:0) + Glycerol | periplasm | - | WP_070068386.1 | -
Cardiolipin hydrolase (periplasm, n-C14:0) | Cardiolipin (tetratetradecanoyl, n-C14:0) + H2O -> H+ + 1,2-ditetradecanoyl-sn-glycerol 3-phosphate + Phosphatidylglycerol (ditetradecanoyl, n-C14:0) | periplasm | - | - | -
Phospholipase A2 (phosphatidate, n-C14:0) (periplasm) | H2O + 1,2-ditetradecanoyl-sn-glycerol 3-phosphate -> 1-tetradecanoyl-sn-glycerol 3-phosphate + H+ + Tetradecanoate (n-C14:0) | periplasm | 3.1.1.4 | WP_070068976.1 or WP_081409130.1 | -
Lysophospholipase L1 (2-acylglycerophosphotidate, n-C14:0) (periplasm) | 1-tetradecanoyl-sn-glycerol 3-phosphate + H2O -> Glycerol 3-phosphate + H+ + Tetradecanoate (n-C14:0) | periplasm | 3.1.1.5 | WP_070070070.1 | -
Phospholipase A1 (phosphatidylglycerol, n-C14:0) (periplasm) | H2O + Phosphatidylglycerol (ditetradecanoyl, n-C14:0) -> 2-Acyl-sn-glycero-3-phosphoglycerol (n-C14:0) + H+ + Tetradecanoate (n-C14:0) | periplasm | - | WP_070068976.1 or WP_081409130.1 | -
Phospholipase A2 (phosphatidylglycerol, n-C14:0) (periplasm) | H2O + Phosphatidylglycerol (ditetradecanoyl, n-C14:0) -> 1-Acyl-sn-glycero-3-phosphoglycerol (n-C14:0) + H+ + Tetradecanoate (n-C14:0) | periplasm | - | WP_070068976.1 or WP_081409130.1 | -
Lysophospholipase L1 (2-acylglycerophosphoglycerol, n-C14:0) (periplasm) | 1-Acyl-sn-glycero-3-phosphoglycerol (n-C14:0) + H2O -> Glycerophosphoglycerol + H+ + Tetradecanoate (n-C14:0) | periplasm | - | WP_070070070.1 | -
Cardiolipin synthase (periplasmic, n-C14:1) | 2 Phosphatidylglycerol (ditetradec-7-enoyl, n-C14:1) <-> Cardiolipin (tetratetradec-7-enoyl, n-C14:1) + Glycerol | periplasm | - | WP_070068386.1 | -
Cardiolipin hydrolase (periplasm, n-C14:1) | Cardiolipin (tetratetradec-7-enoyl, n-C14:1) + H2O -> H+ + 1,2-ditetradec-7-enoyl-sn-glycerol 3-phosphate + Phosphatidylglycerol (ditetradec-7-enoyl, n-C14:1) | periplasm | - | - | -
Phosphatidate phosphatase (periplasmic, n-C14:1) | H2O + 1,2-ditetradec-7-enoyl-sn-glycerol 3-phosphate -> 1,2-Diacyl-sn-glycerol (ditetradec-7-enoyl, n-C14:1) + Phosphate | periplasm | - | - | -
Phospholipase A2 (phosphatidate, n-C14:1) (periplasm) | H2O + 1,2-ditetradec-7-enoyl-sn-glycerol 3-phosphate -> 1-tetradec-7-enoyl-sn-glycerol 3-phosphate + H+ + Tetradecenoate (n-C14:1) | periplasm | 3.1.1.4 | WP_070068976.1 or WP_081409130.1 | -
Lysophospholipase L1 (2-acylglycerophosphotidate, n-C14:1) (periplasm) | 1-tetradec-7-enoyl-sn-glycerol 3-phosphate + H2O -> Glycerol 3-phosphate + H+ + Tetradecenoate (n-C14:1) | periplasm | 3.1.1.5 | WP_070070070.1 | -
Phospholipase A1 (phosphatidylglycerol, n-C14:1) (periplasm) | H2O + Phosphatidylglycerol (ditetradec-7-enoyl, n-C14:1) -> 2-Acyl-sn-glycero-3-phosphoglycerol (n-C14:1) + H+ + Tetradecenoate (n-C14:1) | periplasm | - | WP_070068976.1 or WP_081409130.1 | -
Phospholipase A2 (phosphatidylglycerol, n-C14:1) (periplasm) | H2O + Phosphatidylglycerol (ditetradec-7-enoyl, n-C14:1) -> 1-Acyl-sn-glycero-3-phosphoglycerol (n-C14:1) + H+ + Tetradecenoate (n-C14:1) | periplasm | - | WP_070068976.1 or WP_081409130.1 | -
Lysophospholipase L1 (2-acylglycerophosphoglycerol, n-C14:1) (periplasm) | 1-Acyl-sn-glycero-3-phosphoglycerol (n-C14:1) + H2O -> Glycerophosphoglycerol + H+ + Tetradecenoate (n-C14:1) | periplasm | - | WP_070070070.1 | -
Cardiolipin synthase (periplasmic, n-C16:0) | 2 Phosphatidylglycerol (dihexadecanoyl, n-C16:0) <-> Cardiolipin (tetrahexadecanoyl, n-C16:0) + Glycerol | periplasm | - | WP_070068386.1 | -
Cardiolipin hydrolase (periplasm, n-C16:0) | Cardiolipin (tetrahexadecanoyl, n-C16:0) + H2O -> H+ + 1,2-dihexadecanoyl-sn-glycerol 3-phosphate + Phosphatidylglycerol (dihexadecanoyl, n-C16:0) | periplasm | - | - | -
Phospholipase A2 (phosphatidate, n-C16:0) (periplasm) | H2O + 1,2-dihexadecanoyl-sn-glycerol 3-phosphate -> 1-hexadecanoyl-sn-glycerol 3-phosphate + H+ + Hexadecanoate (n-C16:0) | periplasm | 3.1.1.4 | WP_070068976.1 or WP_081409130.1 | -
Lysophospholipase L1 (2-acylglycerophosphotidate, n-C16:0) (periplasm) | 1-hexadecanoyl-sn-glycerol 3-phosphate + H2O -> Glycerol 3-phosphate + H+ + Hexadecanoate (n-C16:0) | periplasm | 3.1.1.5 | WP_070070070.1 | -
Phospholipase A1 (phosphatidylglycerol, n-C16:0) (periplasm) | H2O + Phosphatidylglycerol (dihexadecanoyl, n-C16:0) -> 2-Acyl-sn-glycero-3-phosphoglycerol (n-C16:0) + H+ + Hexadecanoate (n-C16:0) | periplasm | - | WP_070068976.1 or WP_081409130.1 | -
Phospholipase A2 (phosphatidylglycerol, n-C16:0) (periplasm) | H2O + Phosphatidylglycerol (dihexadecanoyl, n-C16:0) -> 1-Acyl-sn-glycero-3-phosphoglycerol (n-C16:0) + H+ + Hexadecanoate (n-C16:0) | periplasm | - | WP_070068976.1 or WP_081409130.1 | -
Lysophospholipase L1 (2-acylglycerophosphoglycerol, n-C16:0) (periplasm) | 1-Acyl-sn-glycero-3-phosphoglycerol (n-C16:0) + H2O -> Glycerophosphoglycerol + H+ + Hexadecanoate (n-C16:0) | periplasm | - | WP_070070070.1 | -
Cardiolipin synthase (periplasmic, n-C16:1) | 2 Phosphatidylglycerol (dihexadec-9-enoyl, n-C16:1) <-> Cardiolipin (tetrahexadec-9-enoyl, n-C16:1) + Glycerol | periplasm | - | WP_070068386.1 | -
Cardiolipin hydrolase (periplasm, n-C16:1) | Cardiolipin (tetrahexadec-9-enoyl, n-C16:1) + H2O -> H+ + 1,2-dihexadec-9-enoyl-sn-glycerol 3-phosphate + Phosphatidylglycerol (dihexadec-9-enoyl, n-C16:1) | periplasm | - | - | -
Phospholipase A2 (phosphatidate, n-C16:1) (periplasm) | H2O + 1,2-dihexadec-9-enoyl-sn-glycerol 3-phosphate -> 1-hexadec-9-enoyl-sn-glycerol 3-phosphate + H+ + Hexadecenoate (n-C16:1) | periplasm | - | WP_070068976.1 or WP_081409130.1 | -
Lysophospholipase L1 (2-acylglycerophosphotidate, n-C16:1) (periplasm) | 1-hexadec-9-enoyl-sn-glycerol 3-phosphate + H2O -> Glycerol 3-phosphate + H+ + Hexadecenoate (n-C16:1) | periplasm | - | WP_070070070.1 | -
Phospholipase A1 (phosphatidylglycerol, n-C16:1) (periplasm) | H2O + Phosphatidylglycerol (dihexadec-9-enoyl, n-C16:1) -> 2-Acyl-sn-glycero-3-phosphoglycerol (n-C16:1) + H+ + Hexadecenoate (n-C16:1) | periplasm | - | WP_070068976.1 or WP_081409130.1 | -
Phospholipase A2 (phosphatidylglycerol, n-C16:1) (periplasm) | H2O + Phosphatidylglycerol (dihexadec-9-enoyl, n-C16:1) -> 1-Acyl-sn-glycero-3-phosphoglycerol (n-C16:1) + H+ + Hexadecenoate (n-C16:1) | periplasm | - | WP_070068976.1 or WP_081409130.1 | -
Lysophospholipase L1 (2-acylglycerophosphoglycerol, n-C16:1) (periplasm) | 1-Acyl-sn-glycero-3-phosphoglycerol (n-C16:1) + H2O -> Glycerophosphoglycerol + H+ + Hexadecenoate (n-C16:1) | periplasm | - | WP_070070070.1 | -
Cardiolipin synthase (periplasmic, n-C18:0) | 2 Phosphatidylglycerol (dioctadecanoyl, n-C18:0) <-> Cardiolipin (tetraoctadecanoyl, n-C18:0) + Glycerol | periplasm | - | WP_070068386.1 | -
Cardiolipin hydrolase (periplasm, n-C18:0) | Cardiolipin (tetraoctadecanoyl, n-C18:0) + H2O -> H+ + 1,2-dioctadecanoyl-sn-glycerol 3-phosphate + Phosphatidylglycerol (dioctadecanoyl, n-C18:0) | periplasm | - | - | -
Phospholipase A2 (phosphatidate, n-C18:0) (periplasm) | H2O + 1,2-dioctadecanoyl-sn-glycerol 3-phosphate -> 1-octadecanoyl-sn-glycerol 3-phosphate + H+ + Octadecanoate (n-C18:0) | periplasm | 3.1.1.4 | WP_070068976.1 or WP_081409130.1 | -
Lysophospholipase L1 (2-acylglycerophosphotidate, n-C18:0) (periplasm) | 1-octadecanoyl-sn-glycerol 3-phosphate + H2O -> Glycerol 3-phosphate + H+ + Octadecanoate (n-C18:0) | periplasm | 3.1.1.5 | WP_070070070.1 | -
Phospholipase A1 (phosphatidylglycerol, n-C18:0) (periplasm) | H2O + Phosphatidylglycerol (dioctadecanoyl, n-C18:0) -> 2-Acyl-sn-glycero-3-phosphoglycerol (n-C18:0) + H+ + Octadecanoate (n-C18:0) | periplasm | - | WP_070068976.1 or WP_081409130.1 | -
Phospholipase A2 (phosphatidylglycerol, n-C18:0) (periplasm) | H2O + Phosphatidylglycerol (dioctadecanoyl, n-C18:0) -> 1-Acyl-sn-glycero-3-phosphoglycerol (n-C18:0) + H+ + Octadecanoate (n-C18:0) | periplasm | - | WP_070068976.1 or WP_081409130.1 | -
Lysophospholipase L1 (2-acylglycerophosphoglycerol, n-C18:0) (periplasm) | 1-Acyl-sn-glycero-3-phosphoglycerol (n-C18:0) + H2O -> Glycerophosphoglycerol + H+ + Octadecanoate (n-C18:0) | periplasm | - | WP_070070070.1 | -
Cardiolipin synthase (periplasmic, n-C18:1) | 2 Phosphatidylglycerol (dioctadec-11-enoyl, n-C18:1) <-> Cardiolipin (tetraoctadec-11-enoyl, n-C18:1) + Glycerol | periplasm | - | WP_070068386.1 | -
Cardiolipin hydrolase (periplasm, n-C18:1) | Cardiolipin (tetraoctadec-11-enoyl, n-C18:1) + H2O -> H+ + 1,2-dioctadec-11-enoyl-sn-glycerol 3-phosphate + Phosphatidylglycerol (dioctadec-11-enoyl, n-C18:1) | periplasm | - | - | -
Phospholipase A2 (phosphatidate, n-C18:1) (periplasm) | H2O + 1,2-dioctadec-11-enoyl-sn-glycerol 3-phosphate -> 1-octadec-11-enoyl-sn-glycerol 3-phosphate + H+ + Octadecenoate (n-C18:1) | periplasm | - | WP_070068976.1 or WP_081409130.1 | -
Lysophospholipase L1 (2-acylglycerophosphotidate, n-C18:1) (periplasm) | 1-octadec-11-enoyl-sn-glycerol 3-phosphate + H2O -> Glycerol 3-phosphate + H+ + Octadecenoate (n-C18:1) | periplasm | - | WP_070070070.1 | -
Phospholipase A1 (phosphatidylglycerol, n-C18:1) (periplasm) | H2O + Phosphatidylglycerol (dioctadec-11-enoyl, n-C18:1) -> 2-Acyl-sn-glycero-3-phosphoglycerol (n-C18:1) + H+ + Octadecenoate (n-C18:1) | periplasm | - | WP_070068976.1 or WP_081409130.1 | -
Phospholipase A2 (phosphatidylglycerol, n-C18:1) (periplasm) | H2O + Phosphatidylglycerol (dioctadec-11-enoyl, n-C18:1) -> 1-Acyl-sn-glycero-3-phosphoglycerol (n-C18:1) + H+ + Octadecenoate (n-C18:1) | periplasm | - | WP_070068976.1 or WP_081409130.1 | -
Lysophospholipase L1 (2-acylglycerophosphoglycerol, n-C18:1) (periplasm) | 1-Acyl-sn-glycero-3-phosphoglycerol (n-C18:1) + H2O -> Glycerophosphoglycerol + H+ + Octadecenoate (n-C18:1) | periplasm | - | WP_070070070.1 | -
Phosphatidylglycerol phosphate phosphatase (periplasm, n-C14:0) | H2O + Phosphatidylglycerophosphate (ditetradecanoyl, n-C14:0) -> Phosphatidylglycerol (ditetradecanoyl, n-C14:0) + Phosphate | periplasm | - | WP_070070203.1 | -
Phosphatidylglycerol phosphate phosphatase (periplasm, n-C14:1) | H2O + Phosphatidylglycerophosphate (ditetradec-7-enoyl, n-C14:1) -> Phosphatidylglycerol (ditetradec-7-enoyl, n-C14:1) + Phosphate | periplasm | - | WP_070070203.1 | -
Phosphatidylglycerol phosphate phosphatase (periplasm, n-C16:0) | H2O + Phosphatidylglycerophosphate (dihexadecanoyl, n-C16:0) -> Phosphatidylglycerol (dihexadecanoyl, n-C16:0) + Phosphate | periplasm | 3.1.3.27 | WP_070070203.1 | -
Phosphatidylglycerol phosphate phosphatase (periplasm, n-C16:1) | H2O + Phosphatidylglycerophosphate (dihexadec-9-enoyl, n-C16:1) -> Phosphatidylglycerol (dihexadec-9-enoyl, n-C16:1) + Phosphate | periplasm | 3.1.3.27 | WP_070070203.1 | -
Phosphatidylglycerol phosphate phosphatase (periplasm, n-C18:0) | H2O + Phosphatidylglycerophosphate (dioctadecanoyl, n-C18:0) -> Phosphatidylglycerol (dioctadecanoyl, n-C18:0) + Phosphate | periplasm | 3.1.3.27 | WP_070070203.1 | -
Phosphatidylglycerol phosphate phosphatase (periplasm, n-C18:1) | H2O + Phosphatidylglycerophosphate (dioctadec-11-enoyl, n-C18:1) -> Phosphatidylglycerol (dioctadec-11-enoyl, n-C18:1) + Phosphate | periplasm | 3.1.3.27 | WP_070070203.1 | -
Phospholipase A1 (phosphatidylethanolamine, n-C12:0) (periplasm) | H2O + Phosphatidylethanolamine (didodecanoyl, n-C12:0) -> 2-Acyl-sn-glycero-3-phosphoethanolamine (n-C12:0) + Dodecanoate (n-C12:0) + H+ | periplasm | - | WP_070068976.1 or WP_081409130.1 | -
Phospholipase A1 (phosphatidylethanolamine, n-C14:0) (periplasm) | H2O + Phosphatidylethanolamine (ditetradecanoyl, n-C14:0) -> 2-Acyl-sn-glycero-3-phosphoethanolamine (n-C14:0) + H+ + Tetradecanoate (n-C14:0) | periplasm | - | WP_070068976.1 or WP_081409130.1 | -
Phospholipase A1 (phosphatidylethanolamine, n-C14:1) (periplasm) | H2O + Phosphatidylethanolamine (ditetradec-7-enoyl, n-C14:1) -> 2-Acyl-sn-glycero-3-phosphoethanolamine (n-C14:1) + H+ + Tetradecenoate (n-C14:1) | periplasm | - | WP_070068976.1 or WP_081409130.1 | -
Phospholipase A1 (phosphatidylethanolamine, n-C16:0) (periplasm) | H2O + Phosphatidylethanolamine (dihexadecanoyl, n-C16:0) -> 2-Acyl-sn-glycero-3-phosphoethanolamine (n-C16:0) + H+ + Hexadecanoate (n-C16:0) | periplasm | 3.1.1.32 | WP_070068976.1 or WP_081409130.1 | -
Phospholipase A1 (phosphatidylethanolamine, n-C16:1) (periplasm) | H2O + Phosphatidylethanolamine (dihexadec-9enoyl, n-C16:1) -> 2-Acyl-sn-glycero-3-phosphoethanolamine (n-C16:1) + H+ + Hexadecenoate (n-C16:1) | periplasm | - | WP_070068976.1 or WP_081409130.1 | -
Phospholipase A1 (phosphatidylethanolamine, n-C18:0) (periplasm) | H2O + Phosphatidylethanolamine (dioctadecanoyl, n-C18:0) -> 2-Acyl-sn-glycero-3-phosphoethanolamine (n-C18:0) + H+ + Octadecanoate (n-C18:0) | periplasm | 3.1.1.32 | WP_070068976.1 or WP_081409130.1 | -
Phospholipase A1 (phosphatidylethanolamine, n-C18:1) (periplasm) | H2O + Phosphatidylethanolamine (dioctadec-11-enoyl, n-C18:1) -> 2-Acyl-sn-glycero-3-phosphoethanolamine (n-C18:1) + H+ + Octadecenoate (n-C18:1) | periplasm | - | WP_070068976.1 or WP_081409130.1 | -
Phospholipase A2 (phosphatidylethanolamine, n-C12:0) (periplasm) | H2O + Phosphatidylethanolamine (didodecanoyl, n-C12:0) -> 1-Acyl-sn-glycero-3-phosphoethanolamine (n-C12:0) + Dodecanoate (n-C12:0) + H+ | periplasm | - | WP_070068976.1 or WP_081409130.1 | -
Lysophospholipase L1 (2-acylglycerophosphoethanolamine, n-C12:0) (periplasm) | 1-Acyl-sn-glycero-3-phosphoethanolamine (n-C12:0) + H2O -> Dodecanoate (n-C12:0) + Sn-Glycero-3-phosphoethanolamine + H+ | periplasm | - | WP_070070070.1 | -
Phospholipase A2 (phosphatidylethanolamine, n-C14:0) (periplasm) | H2O + Phosphatidylethanolamine (ditetradecanoyl, n-C14:0) -> 1-Acyl-sn-glycero-3-phosphoethanolamine (n-C14:0) + H+ + Tetradecanoate (n-C14:0) | periplasm | - | WP_070068976.1 or WP_081409130.1 | -
Lysophospholipase L1 (2-acylglycerophosphoethanolamine, n-C14:0) (periplasm) | 1-Acyl-sn-glycero-3-phosphoethanolamine (n-C14:0) + H2O -> Sn-Glycero-3-phosphoethanolamine + H+ + Tetradecanoate (n-C14:0) | periplasm | - | WP_070070070.1 | -
Phospholipase A2 (phosphatidylethanolamine, n-C14:1) (periplasm) | H2O + Phosphatidylethanolamine (ditetradec-7-enoyl, n-C14:1) -> 1-Acyl-sn-glycero-3-phosphoethanolamine (n-C14:1) + H+ + Tetradecenoate (n-C14:1) | periplasm | - | WP_070068976.1 or WP_081409130.1 | -
Lysophospholipase L1 (2-acylglycerophosphoethanolamine, n-C14:1) (periplasm) | 1-Acyl-sn-glycero-3-phosphoethanolamine (n-C14:1) + H2O -> Sn-Glycero-3-phosphoethanolamine + H+ + Tetradecenoate (n-C14:1) | periplasm | - | WP_070070070.1 | -
Phospholipase A2 (phosphatidylethanolamine, n-C16:0) (periplasm) | H2O + Phosphatidylethanolamine (dihexadecanoyl, n-C16:0) -> 1-Acyl-sn-glycero-3-phosphoethanolamine (n-C16:0) + H+ + Hexadecanoate (n-C16:0) | periplasm | - | WP_070068976.1 or WP_081409130.1 | -
Lysophospholipase L1 (2-acylglycerophosphoethanolamine, n-C16:0) (periplasm) | 1-Acyl-sn-glycero-3-phosphoethanolamine (n-C16:0) + H2O -> Sn-Glycero-3-phosphoethanolamine + H+ + Hexadecanoate (n-C16:0) | periplasm | - | WP_070070070.1 | -
Phospholipase A2 (phosphatidylethanolamine, n-C16:1) (periplasm) | H2O + Phosphatidylethanolamine (dihexadec-9enoyl, n-C16:1) -> 1-Acyl-sn-glycero-3-phosphoethanolamine (n-C16:1) + H+ + Hexadecenoate (n-C16:1) | periplasm | - | WP_070068976.1 or WP_081409130.1 | -
Lysophospholipase L1 (2-acylglycerophosphoethanolamine, n-C16:1) (periplasm) | 1-Acyl-sn-glycero-3-phosphoethanolamine (n-C16:1) + H2O -> Sn-Glycero-3-phosphoethanolamine + H+ + Hexadecenoate (n-C16:1) | periplasm | - | WP_070070070.1 | -
Phospholipase A2 (phosphatidylethanolamine, n-C18:0) (periplasm) | H2O + Phosphatidylethanolamine (dioctadecanoyl, n-C18:0) -> 1-Acyl-sn-glycero-3-phosphoethanolamine (n-C18:0) + H+ + Octadecanoate (n-C18:0) | periplasm | - | WP_070068976.1 or WP_081409130.1 | -
Lysophospholipase L1 (2-acylglycerophosphoethanolamine, n-C18:0) (periplasm) | 1-Acyl-sn-glycero-3-phosphoethanolamine (n-C18:0) + H2O -> Sn-Glycero-3-phosphoethanolamine + H+ + Octadecanoate (n-C18:0) | periplasm | - | WP_070070070.1 | -
Phospholipase A2 (phosphatidylethanolamine, n-C18:1) (periplasm) | H2O + Phosphatidylethanolamine (dioctadec-11-enoyl, n-C18:1) -> 1-Acyl-sn-glycero-3-phosphoethanolamine (n-C18:1) + H+ + Octadecenoate (n-C18:1) | periplasm | - | WP_070068976.1 or WP_081409130.1 | -
Lysophospholipase L1 (2-acylglycerophosphoethanolamine, n-C18:1) (periplasm) | 1-Acyl-sn-glycero-3-phosphoethanolamine (n-C18:1) + H2O -> Sn-Glycero-3-phosphoethanolamine + H+ + Octadecenoate (n-C18:1) | periplasm | - | WP_070070070.1 | -

Subsystem: Glycerophospholipid metabolism